D-gluconate degradation in Zygosaccharomyces rouxii

Class: Carbohydrate acid metabolism. Proteins placed by automatic annotation (unreviewed entries).

Member: gluconokinase (EC 2.7.1.12). Genes: ZYRO0A02750g (C5DPE7)
  D-gluconate + ATP = 6-phospho-D-gluconate + ADP + H(+) [RHEA:19433]
